Pantothenate and CoA biosynthesis in unclassified Ruminococcus (metagenomic species pangenome msp_0322)
Subsystem of Gut microbiome atlas model msp_0322, a genome-scale metabolic model of unclassified Ruminococcus (metagenomic species pangenome msp_0322). It holds 10 reactions.
The model file names no subsystems; reactions are grouped by the subsystem or pathway that their identifiers have in BiGG, VMH, KEGG or MetaCyc, so a group may be only a fragment of its pathway.

- 2 Pyruvate + H+ => CO2 + ALCTT in the cytosol. 2-Acetolactate pyruvate-lyase (carboxylating) (EC 2.2.1.6, 4.1.3.18), no gene assigned.
- 2,3-Dihydroxy-isovalerate => H2O + 3-Methyl-2-oxobutanoate in the cytosol. 2,3-Dihydroxy-3-methylbutanoate hydro-lyase (EC 4.2.1.9), no gene assigned.
- NADPH + H+ + 2-Dehydropantoate => NADP + Pantoate in the cytosol. (R)-Pantoate:NADP+ 2-oxidoreductase (EC 1.1.1.169), no gene assigned.
- ATP + Pantetheine => ADP + Phosphopantetheine in the cytosol. ATP:pantothenate 4'-phosphotransferase (EC 2.7.1.33, 2.7.1.34), no gene assigned.
- ATP + Phosphopantetheine <=> PPi + Dephospho-CoA in the cytosol. ATP:pantetheine-4'-phosphate adenylyltransferase (EC 2.7.7.3), no gene assigned.
- ATP + Dephospho-CoA => ADP + CoA in the cytosol. ATP:dephospho-CoA 3'-phosphotransferase (EC 2.7.1.24), no gene assigned.
- ATP + N-Pantothenoylcysteine <=> ADP + (R)-4'-Phosphopantothenoyl-L-cysteine in the cytosol. ATP:pantothenate 4'-phosphotransferase (EC 2.7.1.33), no gene assigned.
- H+ + (R)-4'-Phosphopantothenoyl-L-cysteine => CO2 + Phosphopantetheine in the cytosol. N-[(R)-4'-Phosphopantothenoyl]-L-cysteine carboxy-lyase (EC 4.1.1.36), no gene assigned.
- CoA + apo-ACP => Adenosine 3-5-bisphosphate + ACP in the cytosol. CoA:apo-[acyl-carrier-protein] pantetheinephosphotransferase (EC 2.7.8.7), no gene assigned.
- ATP + PAN => ADP + 4-phosphopantothenate in the cytosol. ATP:pantothenate 4'-phosphotransferase (EC 2.7.1.33), no gene assigned.